RNA biosynthesis > transcriptional regulation > transcription factor (EIL)
Carica papaya, MapMan bin assignment (PLAZA 5.0)

Identifier: 15.5.11
Parent bin: RNA biosynthesis > transcriptional regulation

Genes assigned to this bin (3):
- Cpa.g.sc103.60
- Cpa.g.sc20.234
- Cpa.g.sc54.30
